Pathway: Hematopoietic cell lineage - Phocoena sinus (vaquita)
KEGG pathway psiu04640
Organism: Phocoena sinus (vaquita) (Eukaryotes > Animals > Mammals > Artiodactyla)
Genes are placed on KEGG's reference pathway by orthology. The organism may not use every step.
Class: Organismal Systems > Immune system

Genes:
  DNTT (116741659): DNA nucleotidylexotransferase isoform X1 [K00977; EC 2.7.7.31]
  CD38 (116754512): ADP-ribosyl cyclase/cyclic ADP-ribose hydrolase 1 [K01242; EC 3.2.2.6, 2.4.99.20]
  MME (116753358): neprilysin isoform X1 [K01389; EC 3.4.24.11]
  TNF (116762489): tumor necrosis factor [K03156]
  CD55 (116756441): complement decay-accelerating factor isoform X1 [K04006]
  CD59 (116758141): CD59 glycoprotein [K04008]
  116763787: CD59 glycoprotein-like [K04008]
  116760667: complement component (3b/4b) receptor 1 [K04011]
  CR2 (116760650): complement receptor type 2 isoform X1 [K04012]
  IL1A (116764634): interleukin-1 alpha [K04383]
  IL1R1 (116763886): interleukin-1 receptor type 1 [K04386]
  IL1R2 (116763888): interleukin-1 receptor type 2 isoform X1 [K04387]
  CD14 (116751570): monocyte differentiation antigen CD14 [K04391]
  IL1B (116764546): interleukin-1 beta [K04519]
  116751037: interleukin-3-like [K04736]
  IL3RA (116746994): interleukin-3 receptor subunit alpha isoform X1 [K04737]
  IL6R (116748787): interleukin-6 receptor subunit alpha [K05055]
  IL11RA (116755792): interleukin-11 receptor subunit alpha isoform X1 [K05056]
  CSF3R (116744796): granulocyte colony-stimulating factor receptor isoform X1 [K05061]
  CSF2RA (116746993): granulocyte-macrophage colony-stimulating factor receptor subunit alpha isoform X1 [K05066]
  IL5RA (116761781): interleukin-5 receptor subunit alpha [K05067]
  IL2RA (116748786): interleukin-2 receptor subunit alpha [K05068]
  IL4R (116740907): interleukin-4 receptor subunit alpha isoform X1 [K05071]
  IL7R (116751594): interleukin-7 receptor subunit alpha isoform X1 [K05072]
  IL9R (116740940): interleukin-9 receptor [K05073]
  EPOR (116751362): erythropoietin receptor isoform X1 [K05079]
  CSF1R (116752024): macrophage colony-stimulating factor 1 receptor [K05090; EC 2.7.10.1]
  KIT (116754507): mast/stem cell growth factor receptor Kit isoform X1 [K05091; EC 2.7.10.1]
  FLT3 (116743304): LOW QUALITY PROTEIN: receptor-type tyrosine-protein kinase FLT3 [K05092; EC 2.7.10.1]
  IL6 (116759822): interleukin-6 isoform X1 [K05405]
  IL11 (116743862): interleukin 11 [K05417]
  CSF3 (116745666): granulocyte colony-stimulating factor isoform X1 [K05423]
  CSF2 (116751328): granulocyte-macrophage colony-stimulating factor [K05427]
  IL5 (116751662): interleukin-5 [K05428]
  IL4 (116751393): interleukin-4 [K05430]
  IL7 (116742373): interleukin-7 isoform X1 [K05431]
  EPO (116740523): erythropoietin [K05437]
  CSF1 (116756768): macrophage colony-stimulating factor 1 isoform X1 [K05453]
  FLT3LG (116743695): fms-related tyrosine kinase 3 ligand isoform X1 [K05454]
  KITLG (116760722): kit ligand isoform X1 [K05461]
  CD44 (116757557): CD44 antigen isoform X1 [K06256]
  116759325: platelet glycoprotein 4-like isoform X1 [K06259]
  116759529: platelet glycoprotein 4 [K06259]
  GP5 (116753318): platelet glycoprotein V [K06260]
  GP1BA (116746316): platelet glycoprotein Ib alpha chain [K06261]
  GP1BB (116738864): platelet glycoprotein Ib beta chain [K06262]
  GP9 (116761921): platelet glycoprotein IX isoform X1 [K06263]
  CD1B (116744290): T-cell surface glycoprotein CD1 [K06448]
  CD2 (116741556): T-cell surface antigen CD2 [K06449]
  CD3D (116758073): T-cell surface glycoprotein CD3 delta chain isoform X1 [K06450]
  CD3E (116758072): T-cell surface glycoprotein CD3 epsilon chain [K06451]
  CD3G (116757328): T-cell surface glycoprotein CD3 gamma chain [K06452]
  CD4 (116761015): T-cell surface glycoprotein CD4 [K06454]
  CD5 (116758551): T-cell surface glycoprotein CD5 [K06455]
  CD7 (116745854): T-cell surface glycoprotein CD7 [K06457]
  CD8A (116764558): T-cell surface glycoprotein CD8 alpha chain [K06458]
  CD8B (116764800): T-cell surface glycoprotein CD8 beta chain [K06459]
  CD9 (116760918): CD9 antigen [K06460]
  ITGAM (116740168): LOW QUALITY PROTEIN: integrin alpha-M [K06461]
  CD19 (116740545): B-lymphocyte antigen CD19 isoform X1 [K06465]
  116758749: B-lymphocyte antigen CD20 [K06466]
  CD22 (116744557): CD22 antigen [K06467]
  CD24 (116748091): signal transducer CD24 [K06469]
  CD34 (116763210): CD34 antigen [K06474]
  CD37 (116743576): leukocyte antigen CD37 isoform X1 [K06475]
  ITGA2B (116746301): integrin alpha-IIb isoform X1 [K06476]
  ITGA1 (116750743): integrin alpha-1 isoform X1 [K06480]
  ITGA2 (116750842): integrin alpha-2 [K06481]
  ITGA3 (116745368): integrin alpha-3 isoform X1 [K06482]
  ITGA4 (116756296): integrin alpha-4 isoform X1 [K06483]
  ITGA5 (116760042): integrin alpha-5 isoform X1 [K06484]
  ITGA6 (116756709): integrin alpha-6 isoform X1 [K06485]
  ITGB3 (116746035): integrin beta-3 [K06493]
  TFRC (116752947): transferrin receptor protein 1 isoform X1 [K06503]
  GYPA (116754312): glycophorin A [K06575]
  116762318: boLa class II histocompatibility antigen, DQB*0101 beta chain [K06752]
  116762319: HLA class II histocompatibility antigen, DQ alpha 2 chain [K06752]
  116762320: DLA class II histocompatibility antigen, DR-1 beta chain [K06752]
  116762321: DLA class II histocompatibility antigen, DR-1 beta chain-like isoform X1 [K06752]
  116762322: HLA class II histocompatibility antigen, DR alpha chain [K06752]
  116762323: HLA class II histocompatibility antigen, DM alpha chain isoform X1 [K06752]
  116762693: HLA class II histocompatibility antigen, DO beta chain [K06752]
  116762836: HLA class II histocompatibility antigen, DO alpha chain-like [K06752]
  116762888: HLA class II histocompatibility antigen, DM beta chain isoform X1 [K06752]
  THPO (116752547): thrombopoietin [K06854]
  ANPEP (116749663): aminopeptidase N [K11140; EC 3.4.11.2]
